A KEGG organism pathway
Organism: Myxococcus xanthus (Prokaryotes > Bacteria > Myxococcota > Myxococcus)
Genes are placed on KEGG's reference pathway by orthology. The organism may not use every step.

[Reactions]
- L-Asparagine => L-Aspartate. L-Asparagine + H2O <=> L-Aspartate + Ammonia (R00485, EC 3.5.1.1). Catalysed by L-asparaginase: ansA (MXAN_5198); L-asparaginase / beta-aspartyl-peptidase: MXAN_1160.
- 3-Cyano-L-alanine => gamma-Glutamyl-beta-cyanoalanine. 3-Cyano-L-alanine + L-Glutamate <=> gamma-Glutamyl-beta-cyanoalanine + H2O (R03970, EC 2.3.2.2). Catalysed by gamma-glutamyltranspeptidase / glutathione hydrolase: ggt (MXAN_1383).
- 3-Aminopropiononitrile => gamma-Glutamyl-beta-aminopropiononitrile. 3-Aminopropiononitrile + L-Glutamate <=> gamma-Glutamyl-beta-aminopropiononitrile + H2O (R03971, EC 2.3.2.2). Catalysed by gamma-glutamyltranspeptidase / glutathione hydrolase: ggt.
- Dhurrin => (S)-4-Hydroxymandelonitrile. Dhurrin + H2O <=> (S)-4-Hydroxymandelonitrile + beta-D-Glucose (R10035, EC 3.2.1.21). Catalysed by beta-glucosidase: MXAN_6555, bglA (MXAN_6303).
- Glycine <=> L-Serine. 5,10-Methylenetetrahydrofolate + Glycine + H2O <=> Tetrahydrofolate + L-Serine (R00945, EC 2.1.2.1). Catalysed by glycine hydroxymethyltransferase: glyA (MXAN_4766), MXAN_4593.
- Prunasin => Mandelonitrile. Prunasin + H2O <=> Mandelonitrile + D-Glucose (R02558, EC 3.2.1.21). Catalysed by beta-glucosidase: MXAN_6555, bglA.
- Amygdalin => Prunasin. Prunasin + D-Glucose <=> Amygdalin + H2O (R02985, EC 3.2.1.21). Catalysed by beta-glucosidase: MXAN_6555, bglA.
- Lotaustralin => (2R)-2-Hydroxy-2-methylbutanenitrile. Lotaustralin + H2O <=> (2R)-2-Hydroxy-2-methylbutanenitrile + beta-D-Glucose (R10039, EC 3.2.1.21). Catalysed by beta-glucosidase: MXAN_6555, bglA.
- Linamarin => Acetone cyanohydrin. Linamarin + H2O <=> Acetone cyanohydrin + beta-D-Glucose (R10040, EC 3.2.1.21). Catalysed by beta-glucosidase: MXAN_6555, bglA.

Name of this pathway: Cyanoamino acid metabolism - Myxococcus xanthus
KEGG pathway mxa00460
Class: Metabolism > Metabolism of other amino acids
